Organism: Arachis duranensis. Proteins placed by automatic annotation (unreviewed entries).

Member: tRNA 4-demethylwyosine synthase (AdoMet-dependent) (EC 4.1.3.44). Genes: LOC107495947 (A0A6P4DRH5)
  N(1)-methylguanosine(37) in tRNA(Phe) + pyruvate + S-adenosyl-L-methionine = 4-demethylwyosine(37) in tRNA(Phe) + 5'-deoxyadenosine + L-methionine + CO2 + H2O [RHEA:36347]
Member: tRNA(Phe) 7-[(3-amino-3-carboxypropyl)-4-demethylwyosine(37)-N(4)]-methyltransferase (EC 2.1.1.282); tRNA(Phe) (4-demethylwyosine(37)-C(7)) aminocarboxypropyltransferase (EC 2.5.1.114). Genes: LOC107466736 (A0A6P4BJY0)
  4-demethyl-7-[(3S)-3-amino-3-carboxypropyl]wyosine(37) in tRNA(Phe) + S-adenosyl-L-methionine = 7-[(3S)-3-amino-3-carboxypropyl]wyosine(37) in tRNA(Phe) + S-adenosyl-L-homocysteine + H(+) [RHEA:36635]
  4-demethylwyosine(37) in tRNA(Phe) + S-adenosyl-L-methionine = 4-demethyl-7-[(3S)-3-amino-3-carboxypropyl]wyosine(37) in tRNA(Phe) + S-methyl-5'-thioadenosine + H(+) [RHEA:36355]

Pathway: wybutosine-tRNA(Phe) biosynthesis (trna modification) in Arachis duranensis.
